Pathway: Pentose phosphate pathway - Ezakiella coagulans
KEGG pathway ecou00030
Organism: Ezakiella coagulans (Prokaryotes > Bacteria > other Bacillota > Ezakiella)
Projected from a reference pathway through KEGG orthologs, so not all of it need apply to this organism.
Class: Metabolism > Carbohydrate metabolism

The pentose phosphate pathway is a process of glucose turnover that produces NADPH as reducing equivalents and pentoses as essential parts of nucleotides. There are two different phases in the pathway. One is irreversible oxidative phase in which glucose-6P is converted to ribulose-5P by oxidative decarboxylation, and NADPH is generated. The other is reversible non-oxidative phase in which phosphorylated sugars are interconverted to generate xylulose-5P, ribulose-5P, and ribose-5P. Phosphoribosyl pyrophosphate (PRPP) formed from ribose-5P is an activated compound used in the biosynthesis of histidine and purine/pyrimidine nucleotides. This pathway map also shows the Entner-Doudoroff pathway where 6-P-gluconate is dehydrated and then cleaved into pyruvate and glyceraldehyde-3P.

## Pentose phosphate pathway, non-oxidative phase, fructose-6P => ribose-5P (module M00007, complete in this genome)
(1) D-Fructose 6-phosphate + D-Glyceraldehyde 3-phosphate <=> D-Erythrose 4-phosphate + D-Xylulose 5-phosphate (R01067, EC 2.2.1.1). Catalysed by transketolase: tkt (M1R54_08450).
(2) D-Erythrose 4-phosphate + D-Fructose 6-phosphate <=> Sedoheptulose 7-phosphate + D-Glyceraldehyde 3-phosphate. Sedoheptulose 7-phosphate + D-Glyceraldehyde 3-phosphate <=> D-Erythrose 4-phosphate + D-Fructose 6-phosphate (R08575, EC 2.2.1.2). Catalysed by transaldolase: fsa (M1R54_00370).
(3) Sedoheptulose 7-phosphate + D-Glyceraldehyde 3-phosphate <=> D-Ribose 5-phosphate + D-Xylulose 5-phosphate (R01641, EC 2.2.1.1). Catalysed by transketolase: tkt.
(4) D-Xylulose 5-phosphate <=> D-Ribulose 5-phosphate. D-Ribulose 5-phosphate <=> D-Xylulose 5-phosphate (R01529, EC 5.1.3.1). Catalysed by ribulose-phosphate 3-epimerase: rpe (M1R54_09010).
(5) D-Ribulose 5-phosphate <=> D-Ribose 5-phosphate. D-Ribose 5-phosphate <=> D-Ribulose 5-phosphate (R01056, EC 5.3.1.6). Catalysed by ribose 5-phosphate isomerase B: rpiB (M1R54_02355).

## Further reactions
* D-Fructose 6-phosphate => D-Fructose 1,6-bisphosphate. ATP + D-Fructose 6-phosphate <=> ADP + D-Fructose 1,6-bisphosphate (R00756, EC 2.7.1.11). Catalysed by 6-phosphofructokinase 1: pfkA (M1R54_01810).
* D-Fructose 1,6-bisphosphate <=> D-Glyceraldehyde 3-phosphate. D-Fructose 1,6-bisphosphate <=> Glycerone phosphate + D-Glyceraldehyde 3-phosphate (R01068, EC 4.1.2.13). Catalysed by fructose-bisphosphate aldolase, class I: M1R54_06280.
* D-Ribose 5-phosphate <=> 5-Phospho-alpha-D-ribose 1-diphosphate. ATP + D-Ribose 5-phosphate <=> AMP + 5-Phospho-alpha-D-ribose 1-diphosphate (R01049, EC 2.7.6.1). Catalysed by ribose-phosphate pyrophosphokinase: M1R54_08675.
* D-Fructose 1,6-bisphosphate => D-Fructose 6-phosphate. D-Fructose 1,6-bisphosphate + H2O <=> D-Fructose 6-phosphate + Orthophosphate (R00762, EC 3.1.3.11). Catalysed by fructose-1,6-bisphosphatase II: glpX (M1R54_00375).
* 2-Deoxy-D-ribose 5-phosphate <=> D-Glyceraldehyde 3-phosphate. 2-Deoxy-D-ribose 5-phosphate <=> D-Glyceraldehyde 3-phosphate + Acetaldehyde (R01066, EC 4.1.2.4). Catalysed by deoxyribose-phosphate aldolase: deoC (M1R54_01435).

## Modules complete in this genome
* PRPP biosynthesis, ribose-5P => PRPP (M00005)
* Pentose phosphate pathway, non-oxidative phase, fructose-6P => ribose-5P (M00007)
